Thiamine metabolism in Barnesiella intestinihominis ERR1204051
Subsystem of AGORA2 Barnesiella intestinihominis ERR1204051, a genome-scale metabolic model of Barnesiella intestinihominis ERR1204051, version 2.01. It holds 7 reactions and 7 genes.

reaction | equation | compartment | EC | gene rule | PMID
4-amino-5-hydroxymethyl-2-methylpyrimidine synthetase | 5-amino-1-(5-phospho-D-ribosyl)imidazole + Water -> 4-Amino-5-hydroxymethyl-2-methylpyrimidine + glycolaldehyde + 0.5 O2 + hydrogenphosphate | cytosol | - | ERR1204051.contigs.RAST.CDS.2765 | -
hydroxymethylpyrimidine kinase (ATP) | 4-Amino-5-hydroxymethyl-2-methylpyrimidine + ATP -> 4-Amino-2-methyl-5-phosphomethylpyrimidine + ADP + proton | cytosol | 2.7.1.49 | ERR1204051.contigs.RAST.CDS.2760 | -
phosphomethylpyrimidine kinase | 4-Amino-2-methyl-5-phosphomethylpyrimidine + ATP -> 2-Methyl-4-amino-5-hydroxymethylpyrimidine diphosphate + ADP | cytosol | 2.7.4.7 | ERR1204051.contigs.RAST.CDS.2760 | -
thiamine-phosphate diphosphorylase | 2-Methyl-4-amino-5-hydroxymethylpyrimidine diphosphate + 4-Methyl-5-(2-phosphoethyl)-thiazole + proton -> Diphosphate + Thiamin monophosphate | cytosol | 2.5.1.3 | ERR1204051.contigs.RAST.CDS.2763 | -
thiamine-phosphate kinase | ATP + Thiamin monophosphate -> ADP + Thiamine diphosphate | cytosol | 2.7.4.16 | ERR1204051.contigs.RAST.CDS.2182 | -
4-amino-2-methyl-5-phosphomethylpyrimidine synthetase | 5-amino-1-(5-phospho-D-ribosyl)imidazole + Water + Nicotinamide adenine dinucleotide -> 4-Amino-2-methyl-5-phosphomethylpyrimidine + 2 Formate + 3 proton + Nicotinamide adenine dinucleotide - reduced | cytosol | - | - | -
thiazole phosphate synthesis | ATP + L-cysteine + 1-deoxy-D-xylulose 5-phosphate + L-tyrosine -> 4-Hydroxy-benzyl alcohol + 4-Methyl-5-(2-phosphoethyl)-thiazole + L-alanine + AMP + Carbon dioxide + Water + proton + Diphosphate | cytosol | - | (ERR1204051.contigs.RAST.CDS.1995 or ERR1204051.contigs.RAST.CDS.2767) and ERR1204051.contigs.RAST.CDS.2764 and unknown genes | -